Organism: Trametes cinnabarina. Proteins placed by automatic annotation (unreviewed entries).

Sub-pathway: (R)-lactate from methylglyoxal
Step 2 of 2: hydroxyacylglutathione hydrolase (EC 3.1.2.6). Genes: BN946_scf184798.g82 (A0A060S8H0)
  an S-(2-hydroxyacyl)glutathione + H2O = a 2-hydroxy carboxylate + glutathione + H(+) [RHEA:21864]

Pathway: methylglyoxal degradation (secondary metabolite metabolism) in Trametes cinnabarina.
